tRNA modification in Cruoricaptor ignavus M1214

Genome GCF_014961145.1 (Bacteroidota); 34 of 67 orthologous groups present.

- DusA, tRNA-dihydrouridine synthase (COG0042; EC 1.3.1.91): IMZ16_RS08565 (WP_193439692.1, 330 aa)
- MiaA, tRNA A37 N6-isopentenylltransferase MiaA (COG0324; EC 2.5.1.75): IMZ16_RS04920 (WP_193440723.1, 303 aa)
- MiaB, tRNA A37 methylthiotransferase MiaB (COG0621; EC 2.8.4.3): IMZ16_RS03780 (WP_193440553.1, 434 aa), IMZ16_RS07125 (WP_193439466.1, 479 aa), IMZ16_RS08380 (WP_193440833.1, 454 aa)
- MiaE, tRNA isopentenyl-2-thiomethyl-A37 hydroxylase MiaE (COG4445): IMZ16_RS07300 (WP_193439495.1, 192 aa)
- TsaB, tRNA A37 threonylcarbamoyladenosine modification protein TsaB (COG1214): IMZ16_RS06535 (WP_193439367.1, 223 aa)
- TsaC, tRNA A37 threonylcarbamoyladenosine synthetase subunit TsaC/SUA5/YrdC (COG0009; EC 2.7.7.87): IMZ16_RS02820 (WP_193440402.1, 182 aa)
- TsaD, tRNA A37 threonylcarbamoyltransferase TsaD (COG0533; EC 2.3.1.234): IMZ16_RS03825 (WP_193440561.1, 343 aa)
- TsaE, tRNA A37 threonylcarbamoyladenosine biosynthesis protein TsaE (COG0802): IMZ16_RS00370 (WP_193440753.1, 135 aa)
- TcdA, tRNA A37 threonylcarbamoyladenosine dehydratase (COG1179): IMZ16_RS07095 (WP_193439461.1, 239 aa)
- TrmB, tRNA G46 N7-methylase TrmB (COG0220; EC 2.1.1.33): IMZ16_RS08060 (WP_193439618.1, 226 aa)
- TrmD, tRNA G37 N-methylase TrmD (COG0336; EC 2.1.1.228): IMZ16_RS03190 (WP_193440463.1, 224 aa)
- MnmA, tRNA U34 2-thiouridine synthase MnmA/TrmU, contains the PP-loop ATPase domain (COG0482; EC 2.8.1.13): IMZ16_RS06405 (WP_262891538.1, 408 aa)
- MnmC, tRNA U34 5-methylaminomethyl-2-thiouridine-forming methyltransferase MnmC (COG4121; EC 2.1.1.61): IMZ16_RS00875 (WP_193440107.1, 227 aa)
- MnmE, tRNA U34 5-carboxymethylaminomethyl modifying GTPase MnmE/TrmE (COG0486): IMZ16_RS09990 (WP_193439915.1, 473 aa)
- MnmG, tRNA U34 5-carboxymethylaminomethyl modifying enzyme MnmG/GidA (COG0445): IMZ16_RS06480 (WP_193439359.1, 622 aa)
- PcnB, tRNA nucleotidyltransferase/poly(A) polymerase (COG0617; EC 2.7.7.72): IMZ16_RS02830 (WP_193440404.1, 474 aa)
- QueA, S-adenosylmethionine:tRNA-ribosyltransferase-isomerase (queuine synthetase) (COG0809; EC 2.4.99.17): IMZ16_RS02525 (WP_193440359.1, 349 aa)
- QueD, 6-pyruvoyl-tetrahydropterin synthase (COG0720; EC 4.1.2.50): IMZ16_RS03570 (WP_193440520.1, 147 aa)
- QueE, 7-carboxy-7-deazaguanine synthase NrdG/QueE (COG0602; EC:4.3.99.3): IMZ16_RS05865 (WP_193439261.1, 207 aa)
- QueG, Epoxyqueuosine reductase QueG (queuosine biosynthesis) (COG1600; EC 1.17.99.6): IMZ16_RS02690 (WP_193440382.1, 308 aa)
- SpoU, tRNA G18 (ribose-2'-O)-methylase SpoU (COG0566; EC 2.1.1.34): IMZ16_RS01510 (WP_193440214.1, 241 aa), IMZ16_RS03850 (WP_193440565.1, 218 aa), IMZ16_RS05570 (WP_193439213.1, 256 aa), IMZ16_RS06085 (WP_193439292.1, 176 aa), IMZ16_RS09235 (WP_227411506.1, 253 aa)
- TadA, tRNA(Arg) A34 adenosine deaminase TadA (COG0590; EC 3.5.4.33): IMZ16_RS07250 (WP_193439487.1, 143 aa)
- RluF, tRNA(Tyr)-35 pseudouridylate synthase RluF (COG1187): IMZ16_RS01750 (WP_193440247.1, 319 aa)
- Tgt, Queuine/archaeosine tRNA-ribosyltransferase (COG0343; EC 2.4.2.29): IMZ16_RS06030 (WP_193439284.1, 377 aa)
- TilS, tRNA(Ile)-lysidine synthase TilS/MesJ or tRNA-C32 2-thiocytidine synthase TtcA (COG0037; EC 6.3.4.19;EC 2.8.1.-): IMZ16_RS04655 (WP_193440686.1, 313 aa)
- Trm4, tRNA-C34 or C48 C5-methylase Trm4/Trm9 (COG0144; EC:2.1.1.229;EC 2.1.1.-): IMZ16_RS03770 (WP_193440788.1, 401 aa)
- TrmA, tRNA/tmRNA/rRNA uracil-C5-methylase, TrmA/RlmC/RlmD family (COG2265; EC 2.1.1.35;EC 2.1.1.189;EC 2.1.1.190): IMZ16_RS04875 (WP_193440800.1, 469 aa)
- CmoM, tRNA-U34 5-carboxymethoxyuridine methylase CmoM (COG2227; EC:2.1.1.-): IMZ16_RS06475 (WP_193439358.1, 275 aa)
- TapT, tRNA-U47 aminocarboxypropyltransferase TapT (COG1187; EC:2.5.1.25): IMZ16_RS01750 (WP_193440247.1, 319 aa)
- TrmN6, tRNA1(Val) A37 N6-methylase TrmN6 (COG4123; EC 2.1.1.223): IMZ16_RS08160 (WP_193439635.1, 230 aa)
- TrmR, tRNA 5-hydroxyU34 O-methylase TrmR/YrrM (COG4122; EC 2.1.1.-): IMZ16_RS04640 (WP_193440685.1, 215 aa), IMZ16_RS07465 (WP_193439525.1, 256 aa)
- Trm14, tRNA-G6 N2-methylase Trm14 (COG0116; EC 2.1.1.256): IMZ16_RS02955 (WP_193440425.1, 387 aa)
- TruA, tRNA-U38,U39,U40 pseudouridine synthase TruA (COG0101; EC 5.4.99.12): IMZ16_RS04345 (WP_193440645.1, 244 aa)
- TruB, tRNA-U55 pseudouridine synthase TruB (COG0130; EC 5.4.99.25): IMZ16_RS02390 (WP_193440332.1, 228 aa)
Not found in this genome: Bud32 (COG3642), Pcc1 (COG2892), Trm11 (COG1041), QueC (COG0603), QueFC (COG0780), CCA1 (COG1746), Cgi121 (COG1617), Gcd14 (COG2519), Pus10 (COG1258), SEN2 (COG1676), SelU (COG2603), Tan1 (COG1818), Thg1 (COG4021), TiaS (COG1571), TmcA (COG1444), TmcAL (COG1323), Trl1 (COG5324), Trm5 (COG2520), Trm7 (COG0293), TrmFO (COG1206), TrmJ (COG0565), Dcm (COG0270), CmoB (COG0500), TrmK (COG2384), TrmL (COG0219), TrmO (COG1720), TrmY (COG1901), Trm1 (COG1867), Trm10 (COG2419), TruD (COG0585), Tyw1 (COG0731), Tyw3 (COG1590),  (COG2117)
